A KEGG organism pathway
Organism: Lodderomyces elongisporus (Eukaryotes > Fungi > Ascomycetes > Pichiomycetes)
Projected from a reference pathway through KEGG orthologs, so not all of it need apply to this organism.

[Reactions]
Malonyl-[acp] methyl ester => 3-Ketoglutaryl-[acp] methyl ester. Malonyl-[acp] methyl ester + Malonyl-[acyl-carrier protein] <=> 3-Ketoglutaryl-[acp] methyl ester + CO2 + Acyl-carrier protein (R10115, EC 2.3.1.179). Catalysed by 3-oxoacyl-[acyl-carrier-protein] synthase II: CEM1 (PVL30_003697).
3-Ketoglutaryl-[acp] methyl ester => 3-Hydroxyglutaryl-[acp] methyl ester. 3-Ketoglutaryl-[acp] methyl ester + NADPH + H+ <=> 3-Hydroxyglutaryl-[acp] methyl ester + NADP+ (R10116, EC 1.1.1.100). Catalysed by 3-oxoacyl-[acyl-carrier protein] reductase: PVL30_000223.
Glutaryl-[acp] methyl ester => 3-Ketopimeloyl-[acp] methyl ester. Glutaryl-[acp] methyl ester + Malonyl-[acyl-carrier protein] <=> 3-Ketopimeloyl-[acp] methyl ester + CO2 + Acyl-carrier protein (R10119, EC 2.3.1.179). Catalysed by 3-oxoacyl-[acyl-carrier-protein] synthase II: CEM1.
3-Ketopimeloyl-[acp] methyl ester => 3-Hydroxypimeloyl-[acp] methyl ester. 3-Ketopimeloyl-[acp] methyl ester + NADPH + H+ <=> 3-Hydroxypimeloyl-[acp] methyl ester + NADP+ (R10120, EC 1.1.1.100). Catalysed by 3-oxoacyl-[acyl-carrier protein] reductase: PVL30_000223.
Biotin => Biotinyl-5'-AMP. ATP + Biotin <=> Diphosphate + Biotinyl-5'-AMP (R01074, EC 6.3.4.10, 6.3.4.11, 6.3.4.15, 6.3.4.9). Catalysed by biotin---protein ligase: BPL1 (PVL30_002335).
Biotinyl-5'-AMP => Holo-[carboxylase]. Biotinyl-5'-AMP + Apo-[carboxylase] <=> AMP + Holo-[carboxylase] (R05145, EC 6.3.4.10, 6.3.4.11, 6.3.4.15, 6.3.4.9). Catalysed by biotin---protein ligase: BPL1.

This pathway is Biotin metabolism - Lodderomyces elongisporus.
KEGG pathway lel00780
Class: Metabolism > Metabolism of cofactors and vitamins
